Organism: Cucumis sativus
Source: MapMan bin assignment (MapMan store resource 536)

Genes assigned to this bin (37):
csav3_5g024310, csav3_6g048010, csav3_5g034020, csav3_6g048030, csav3_7g008830, csav3_2g034410, csav3_6g043050, csav3_6g048930, csav3_3g017970, csav3_3g044600, csav3_3g028240, csav3_3g001390, csav3_3g002030, csav3_2g010620, csav3_2g002550, csav3_1g045130, csav3_6g013430, csav3_3g010950, csav3_3g048880, csav3_2g014190, csav3_4g026450, csav3_3g032430, csav3_2g028290, csav3_4g030620, csav3_5g012310,
csav3_1g007370, csav3_7g023070, csav3_3g049490, csav3_3g043350, csav3_1g017010, csav3_6g050940, csav3_6g015330, csav3_4g032020, csav3_1g031040, csav3_3g039470, csav3_3g030370, csav3_6g003320

MapMan bin: RNA biosynthesis > transcriptional regulation > MYB  transcription factor superfamily > transcription factor (GARP)
Identifier: 15.5.2.3
Parent bin: RNA biosynthesis > transcriptional regulation > MYB  transcription factor superfamily
